# Lysine biosynthesis - Fomitiporia mediterranea
KEGG pathway fme00300
Organism: Fomitiporia mediterranea (Eukaryotes > Fungi > Basidiomycetes > Agaricomycetes)
The steps and any description are KEGG's general ones. This genome's genes are matched to them by orthology.
Class: Metabolism > Amino acid metabolism

## Lysine biosynthesis, AAA pathway, 2-oxoglutarate => 2-aminoadipate => lysine (module M00030, complete in this genome)
1. 2-Oxoglutarate + Acetyl-CoA => (R)-2-Hydroxybutane-1,2,4-tricarboxylate. Acetyl-CoA + H2O + 2-Oxoglutarate <=> (R)-2-Hydroxybutane-1,2,4-tricarboxylate + CoA (R00271, EC 2.3.3.14). Catalysed by homocitrate synthase: FOMMEDRAFT_76994.
2. (R)-2-Hydroxybutane-1,2,4-tricarboxylate <=> (Z)-But-1-ene-1,2,4-tricarboxylate. (R)-2-Hydroxybutane-1,2,4-tricarboxylate <=> (Z)-But-1-ene-1,2,4-tricarboxylate + H2O (R03444, EC 4.2.1.-). Catalysed by homoaconitase: FOMMEDRAFT_121461.
3. (Z)-But-1-ene-1,2,4-tricarboxylate <=> Homoisocitrate. Homoisocitrate <=> (Z)-But-1-ene-1,2,4-tricarboxylate + H2O (R04371, EC 4.2.1.36). Catalysed by homoaconitate hydratase: FOMMEDRAFT_76165.
4. Homoisocitrate <=> 2-Oxoadipate. Homoisocitrate + NAD+ <=> 2-Oxoadipate + CO2 + NADH + H+ (R01934, EC 1.1.1.87). Catalysed by homoisocitrate dehydrogenase: FOMMEDRAFT_169234.
5. 2-Oxoadipate <=> L-2-Aminoadipate. L-2-Aminoadipate + 2-Oxoglutarate <=> 2-Oxoadipate + L-Glutamate (R01939, EC 2.6.1.39). Catalysed by aromatic amino acid aminotransferase I / 2-aminoadipate transaminase: FOMMEDRAFT_169725, FOMMEDRAFT_61360.
6. L-2-Aminoadipate => L-2-Aminoadipate adenylate. L-2-Aminoadipate + ATP <=> L-2-Aminoadipate adenylate + Diphosphate (R03098, EC 1.2.1.95). Catalysed by L-2-aminoadipate reductase: FOMMEDRAFT_118412.
7. L-2-Aminoadipate adenylate => alpha-Aminoadipoyl-S-acyl enzyme. L-2-Aminoadipate adenylate + Holo-Lys2 <=> alpha-Aminoadipoyl-S-acyl enzyme + AMP (R04863, EC 1.2.1.95). Catalysed by L-2-aminoadipate reductase: FOMMEDRAFT_118412.
8. alpha-Aminoadipoyl-S-acyl enzyme => L-2-Aminoadipate 6-semialdehyde. alpha-Aminoadipoyl-S-acyl enzyme + NADPH + H+ <=> L-2-Aminoadipate 6-semialdehyde + Holo-Lys2 + NADP+ (R04390, EC 1.2.1.95). Catalysed by L-2-aminoadipate reductase: FOMMEDRAFT_118412.
9. L-2-Aminoadipate 6-semialdehyde <=> N6-(L-1,3-Dicarboxypropyl)-L-lysine. N6-(L-1,3-Dicarboxypropyl)-L-lysine + NADP+ + H2O <=> L-Glutamate + L-2-Aminoadipate 6-semialdehyde + NADPH + H+ (R02315, EC 1.5.1.10). Catalysed by spermidine synthase / saccharopine dehydrogenase (NADP+, L-glutamate-forming): FOMMEDRAFT_112965.
10. N6-(L-1,3-Dicarboxypropyl)-L-lysine <=> L-Lysine. N6-(L-1,3-Dicarboxypropyl)-L-lysine + NAD+ + H2O <=> L-Lysine + 2-Oxoglutarate + NADH + H+ (R00715, EC 1.5.1.7). Catalysed by saccharopine dehydrogenase (NAD+, L-lysine forming): FOMMEDRAFT_129025.

## Further reactions
L-Aspartate => 4-Phospho-L-aspartate. ATP + L-Aspartate <=> ADP + 4-Phospho-L-aspartate (R00480, EC 2.7.2.4). Catalysed by aspartate kinase: FOMMEDRAFT_165962.
4-Phospho-L-aspartate => L-Aspartate 4-semialdehyde. L-Aspartate 4-semialdehyde + Orthophosphate + NADP+ <=> 4-Phospho-L-aspartate + NADPH + H+ (R02291, EC 1.2.1.11). Catalysed by aspartate-semialdehyde dehydrogenase: FOMMEDRAFT_89545.
L-Homoserine <=> L-Aspartate 4-semialdehyde. L-Homoserine + NAD+ <=> L-Aspartate 4-semialdehyde + NADH + H+ (R01773, EC 1.1.1.3). Catalysed by homoserine dehydrogenase: FOMMEDRAFT_143345.
L-Homoserine <=> L-Aspartate 4-semialdehyde. L-Homoserine + NADP+ <=> L-Aspartate 4-semialdehyde + NADPH + H+ (R01775, EC 1.1.1.3). Catalysed by homoserine dehydrogenase: FOMMEDRAFT_143345.

## Modules complete in this genome
Lysine biosynthesis, AAA pathway, 2-oxoglutarate => 2-aminoadipate => lysine (M00030)
Lysine biosynthesis, 2-oxoglutarate => 2-oxoadipate (M00433)
